A KEGG organism pathway
Organism: Proteus hauseri (Prokaryotes > Bacteria > Enterobacteria > Proteus)
The steps and any description are KEGG's general ones. This genome's genes are matched to them by orthology.

Reaction sequence 1
1. Tetrahydrofolate <=> 5,10-Methylenetetrahydrofolate. 5,10-Methylenetetrahydrofolate + Glycine + H2O <=> Tetrahydrofolate + L-Serine (R00945, EC 2.1.2.1). Catalysed by glycine hydroxymethyltransferase: PH4a_01560.
2. 5,10-Methylenetetrahydrofolate <=> 5,10-Methenyltetrahydrofolate. 5,10-Methylenetetrahydrofolate + NADP+ <=> 5,10-Methenyltetrahydrofolate + NADPH (R01220, EC 1.5.1.5). Catalysed by methylenetetrahydrofolate dehydrogenase (NADP+) / methenyltetrahydrofolate cyclohydrolase: PH4a_03075.
3. 5,10-Methenyltetrahydrofolate <=> 10-Formyltetrahydrofolate. 5,10-Methenyltetrahydrofolate + H2O <=> 10-Formyltetrahydrofolate + H+ (R01655, EC 3.5.4.9). Catalysed by methylenetetrahydrofolate dehydrogenase (NADP+) / methenyltetrahydrofolate cyclohydrolase: PH4a_03075.
4. 10-Formyltetrahydrofolate <=> Tetrahydrofolate. Tetrahydrofolate + Formate + ATP <=> ADP + Orthophosphate + 10-Formyltetrahydrofolate (R00943, EC 6.3.4.3). Catalysed by formate--tetrahydrofolate ligase: PH4a_12825.

Further reactions
  L-Methionine => S-Adenosyl-L-methionine. Orthophosphate + Diphosphate + S-Adenosyl-L-methionine <=> ATP + L-Methionine + H2O (R00177, EC 2.5.1.6). Catalysed by S-adenosylmethionine synthetase: metK (PH4a_02435).
  5-Methyltetrahydrofolate <=> Tetrahydrofolate. 5-Methyltetrahydrofolate + L-Homocysteine <=> Tetrahydrofolate + L-Methionine (R00946, EC 2.1.1.13). Catalysed by 5-methyltetrahydrofolate--homocysteine methyltransferase: PH4a_05340.
  Tetrahydrofolate <=> 5,10-Methylenetetrahydrofolate. [Protein]-S8-aminomethyldihydrolipoyllysine + Tetrahydrofolate <=> Dihydrolipoylprotein + 5,10-Methylenetetrahydrofolate + Ammonia (R04125, EC 2.1.2.10). Catalysed by glycine cleavage system T protein (aminomethyltransferase): gcvT (PH4a_02080).
  5,10-Methylenetetrahydrofolate <=> Dihydrofolate. dUMP + 5,10-Methylenetetrahydrofolate <=> Dihydrofolate + dTMP (R02101, EC 2.1.1.45). Catalysed by thymidylate synthase: PH4a_03845.
  Dihydrofolate <=> Tetrahydrofolate. Tetrahydrofolate + NAD+ <=> Dihydrofolate + NADH + H+ (R00936, EC 1.5.1.3). Catalysed by dihydrofolate reductase: PH4a_03930.
  Dihydrofolate <=> Tetrahydrofolate. Tetrahydrofolate + NADP+ <=> Dihydrofolate + NADPH + H+ (R00939, EC 1.5.1.3). Catalysed by dihydrofolate reductase: PH4a_03930.
  5,10-Methylenetetrahydrofolate => 5-Methyltetrahydrofolate. 5-Methyltetrahydrofolate + NAD+ <=> 5,10-Methylenetetrahydrofolate + NADH + H+ (R07168, EC 1.5.1.54). Catalysed by methylenetetrahydrofolate reductase (NADH): metF (PH4a_06155).
  5,10-Methenyltetrahydrofolate => Folinic acid. Folinic acid <=> 5,10-Methenyltetrahydrofolate + H2O (R02300, EC 2.1.2.10). Catalysed by glycine cleavage system T protein (aminomethyltransferase): gcvT.
  Folinic acid => 5,10-Methenyltetrahydrofolate. ATP + Folinic acid + H+ <=> ADP + Orthophosphate + 5,10-Methenyltetrahydrofolate (R02301, EC 6.3.3.2). Catalysed by 5-formyltetrahydrofolate cyclo-ligase: PH4a_02115.
  5,10-Methenyltetrahydrofolate => Tetrahydrofolate. 5'-Phosphoribosylglycinamide + 5,10-Methenyltetrahydrofolate + H2O <=> 5'-Phosphoribosyl-N-formylglycinamide + Tetrahydrofolate (R04326, EC 2.1.2.2). Catalysed by phosphoribosylglycinamide formyltransferase 1: PH4a_17530.
  10-Formyltetrahydrofolate => Tetrahydrofolate. 10-Formyltetrahydrofolate + H2O <=> Formate + Tetrahydrofolate (R00944, EC 3.5.1.10). Catalysed by formyltetrahydrofolate deformylase: purU (PH4a_16790).
  10-Formyltetrahydrofolate <=> Tetrahydrofolate. 10-Formyltetrahydrofolate + 5'-Phosphoribosylglycinamide <=> Tetrahydrofolate + 5'-Phosphoribosyl-N-formylglycinamide (R04325, EC 2.1.2.2). Catalysed by phosphoribosylglycinamide formyltransferase 1: PH4a_17530.
  10-Formyltetrahydrofolate <=> Tetrahydrofolate. 10-Formyltetrahydrofolate + 1-(5'-Phosphoribosyl)-5-amino-4-imidazolecarboxamide <=> Tetrahydrofolate + 1-(5'-Phosphoribosyl)-5-formamido-4-imidazolecarboxamide (R04560, EC 2.1.2.3). Catalysed by phosphoribosylaminoimidazolecarboxamide formyltransferase / IMP cyclohydrolase: purH (PH4a_05420).
  Folate => Tetrahydrofolate. Tetrahydrofolate + 2 NAD+ <=> Folate + 2 NADH + 2 H+ (R00937, EC 1.5.1.3). Catalysed by dihydrofolate reductase: PH4a_03930.
  Folate => Tetrahydrofolate. Tetrahydrofolate + 2 NADP+ <=> Folate + 2 NADPH + 2 H+ (R00940, EC 1.5.1.3). Catalysed by dihydrofolate reductase: PH4a_03930.
  Folate <=> Dihydrofolate. Dihydrofolate + NAD+ <=> Folate + NADH + H+ (R02235, EC 1.5.1.3). Catalysed by dihydrofolate reductase: PH4a_03930.
  Folate <=> Dihydrofolate. Dihydrofolate + NADP+ <=> Folate + NADPH + H+ (R02236, EC 1.5.1.3). Catalysed by dihydrofolate reductase: PH4a_03930.

Other genes on the map
  PH4a_02070: glycine dehydrogenase (aminomethyl-transferring) [K00281; EC 1.4.4.2]
  lpdA (PH4a_02185): dihydrolipoyl dehydrogenase [K00382; EC 1.8.1.4]
  gcvH (PH4a_02075): glycine cleavage system protein H [K02437]

This pathway is One carbon pool by folate - Proteus hauseri.
KEGG pathway phau00670
Class: Metabolism > Metabolism of cofactors and vitamins

Modules complete in this genome
  Tetrahydrofolate biosynthesis, GTP => THF (M00126)
  C1-unit interconversion, prokaryotes (M00140)
  Glycine cleavage system (M00621)
